One subsystem of EMBL GEMs Aromatoleum aromaticum EbN1, a genome-scale metabolic model of Aromatoleum aromaticum EbN1: 3 reactions and 2 genes.
The model file names no subsystems; reactions are grouped by the subsystem or pathway that their identifiers have in BiGG, VMH, KEGG or MetaCyc, so a group may be only a fragment of its pathway.

- CTP + H+ + H2O -> Ammonium + UTP in the cytosol. DCTP deaminase (EC 3.5.4.13), encoded by WP_011238314.1.
- H2O + UTP -> H+ + Phosphate + UDP in the cytosol. Nucleoside-triphosphatase (UTP) (EC 3.6.1.5), encoded by WP_011236277.1.
- ITP + Uridine -> H+ + IDP + UMP in the cytosol. Uridine kinase (ITP:Uridine) (EC 2.7.1.48), no gene assigned.

Genes: WP_011238314.1, WP_011236277.1

Subsystem: Pyrimidine metabolism